One subsystem of Gut microbiome atlas model msp_0632, a genome-scale metabolic model of unclassified Ruminococcaceae (metagenomic species pangenome msp_0632): 10 reactions.
The model file names no subsystems; reactions are grouped by the subsystem or pathway that their identifiers have in BiGG, VMH, KEGG or MetaCyc, so a group may be only a fragment of its pathway.

1. ATP:pyruvate,orthophosphate phosphotransferase, EC 2.7.9.1
   PPi + AMP + Phosphoenolpyruvate => ATP + Phosphate + Pyruvate + H+  (cytosol)

2. Acetyl-CoA:formate C-acetyltransferase, EC 2.3.1.54
   CoA + Pyruvate => Acetyl-CoA + Formate  (cytosol)

3. (S)-Malate:NADP+ oxidoreductase(oxaloacetate-decarboxylating), EC 1.1.1.38, 1.1.1.39, 1.1.1.40, 4.1.1.3
   NAD + L-Malate <=> NADH + CO2 + Pyruvate  (cytosol)

4. (S)-Malate:NADP+ oxidoreductase(oxaloacetate-decarboxylating), EC 1.1.1.38, 1.1.1.39, 1.1.1.40, 4.1.1.3
   NADP + L-Malate <=> NADPH + CO2 + Pyruvate  (cytosol)

5. (R)-Lactate:NAD+ oxidoreductase, EC 1.1.1.28
   NADH + Pyruvate + H+ => NAD + D-Lactate  (cytosol)

6. Oxaloacetate carboxy-lyase, EC 4.1.1.3
   Oxaloacetate + H+ => CO2 + Pyruvate  (cytosol)

7. (S)-lactaldehyde:NAD+ oxidoreductase, EC 1.2.1.21, 1.2.1.22
   H2O + NAD + L-Lactaldehyde => NADH + 2 H+ + L-Lactate  (cytosol)

8. NTP:pyruvate O2-phosphotransferase, EC 2.7.1.40
   Phosphoenolpyruvate + NDP => Pyruvate + NTP  (cytosol)

9. (R)-S-Lactoylglutathione methylglyoxal-lyase (isomerizing), EC 4.4.1.5
   (R)-S-Lactoylglutathione => GSH + 2-Oxopropanal  (cytosol)

10. Pyruvaldehyde:NAD+ oxidoreductase, EC 1.2.1.22, 1.2.1.23
   H2O + NAD + 2-Oxopropanal => NADH + Pyruvate + 2 H+  (cytosol)

Subsystem: Pyruvate metabolism